L-lysine biosynthesis via DAP pathway in Thermoflavifilum aggregans

Class: Amino-acid biosynthesis. Proteins placed by automatic annotation (unreviewed entries).

Sub-pathway: (S)-tetrahydrodipicolinate from L-aspartate
Step 1 of 4: aspartate kinase (EC 2.7.2.4). Genes: BXY57_1574 (A0A2M9CVQ4), BXY57_1690 (A0A2M9CWA6)
  L-aspartate + ATP = 4-phospho-L-aspartate + ADP [RHEA:23776]
Step 1 of 4: aspartate kinase (EC 2.7.2.4); homoserine dehydrogenase (EC 1.1.1.3). Genes: BXY57_1396 (A0A2M9CV79)
  L-aspartate + ATP = 4-phospho-L-aspartate + ADP [RHEA:23776]
  L-homoserine + NAD(+) = L-aspartate 4-semialdehyde + NADH + H(+) [RHEA:15757]
  L-homoserine + NADP(+) = L-aspartate 4-semialdehyde + NADPH + H(+) [RHEA:15761]
Step 2 of 4: aspartate-semialdehyde dehydrogenase (EC 1.2.1.11). Genes: asd (BXY57_0204, A0A2M9CRW5)
  L-aspartate 4-semialdehyde + phosphate + NADP(+) = 4-phospho-L-aspartate + NADPH + H(+) [RHEA:24284]
Step 3 of 4: 4-hydroxy-tetrahydrodipicolinate synthase (EC 4.3.3.7). Genes: dapA (BXY57_1836, A0A2M9CWP9)
  L-aspartate 4-semialdehyde + pyruvate = (2S,4S)-4-hydroxy-2,3,4,5-tetrahydrodipicolinate + H2O + H(+) [RHEA:34171]
Step 4 of 4: 4-hydroxy-tetrahydrodipicolinate reductase (EC 1.17.1.8). Genes: dapB (BXY57_1956, A0A2M9CWQ3)
  (S)-2,3,4,5-tetrahydrodipicolinate + NADP(+) + H2O = (2S,4S)-4-hydroxy-2,3,4,5-tetrahydrodipicolinate + NADPH + H(+) [RHEA:35331]
  (S)-2,3,4,5-tetrahydrodipicolinate + NAD(+) + H2O = (2S,4S)-4-hydroxy-2,3,4,5-tetrahydrodipicolinate + NADH + H(+) [RHEA:35323]

Sub-pathway: DL-2,6-diaminopimelate from LL-2,6-diaminopimelate
Step 1 of 1: diaminopimelate epimerase (EC 5.1.1.7). Genes: dapF (BXY57_1035, A0A2M9CUH8)
  (2S,6S)-2,6-diaminopimelate = meso-2,6-diaminopimelate [RHEA:15393]

Sub-pathway: L-lysine from DL-2,6-diaminopimelate
Step 1 of 1: diaminopimelate decarboxylase (EC 4.1.1.20). Genes: lysA (BXY57_2234, A0A2M9CXI0)
  meso-2,6-diaminopimelate + H(+) = L-lysine + CO2 [RHEA:15101]
